Nicotinate and nicotinamide metabolism in Methanoregula boonei 6A8
Subsystem of KBase model GCF_000017625.1, a genome-scale metabolic model of Methanoregula boonei 6A8. It holds 13 reactions and 11 genes.
The model file names no subsystems; reactions are grouped by the subsystem or pathway that their identifiers have in BiGG, VMH, KEGG or MetaCyc, so a group may be only a fragment of its pathway.

- NAD + L-Aspartate -> NADH + 2 H+ + Iminoaspartate in the cytosol. L-aspartate:NAD+ oxidoreductase (deaminating) (EC 1.4.1.21), encoded by nadX [MBOO_RS02585].
- Glycerone-phosphate + Iminoaspartate -> 2 H2O + Phosphate + Quinolinate in the cytosol. glycerone phosphate:iminosuccinate alkyltransferase (cyclizing) (EC 2.5.1.72), encoded by nadA [MBOO_RS11045].
- H+ + PRPP + Quinolinate -> CO2 + PPi + Nicotinate ribonucleotide in the cytosol. Nicotinate-nucleotide:pyrophosphate phosphoribosyltransferase (carboxylating) (EC 2.4.2.19), encoded by nadC [MBOO_RS02580].
- H2O + Nicotinate ribonucleotide -> Phosphate + Nicotinate D-ribonucleoside in the cytosol. Nicotinate D-ribonucleotide phosphohydrolase (EC 3.1.3.5), encoded by MBOO_RS05680.
- NH3 + Nicotinate ribonucleotide -> H2O + Nicotinamide ribonucleotide in the cytosol. Nicotinamide-D-ribonucleotide amidohydrolase (EC 3.5.1.42), no gene assigned.
- H2O + Nicotinamide ribonucleotide -> Phosphate + N-Ribosylnicotinamide in the cytosol. Nicotinamide ribonucleotide phosphohydrolase (EC 3.1.3.5), encoded by MBOO_RS05680.
- ATP + Nicotinamide ribonucleotide <-> NAD + PPi in the cytosol. ATP:nicotinamide-nucleotide adenylyltransferase (EC 2.7.7.1, 2.7.7.18), encoded by MBOO_RS09015.
- H2O + Nicotinamide <-> NH3 + Niacin in the cytosol. Nicotinamide amidohydrolase (EC 3.5.1.19, 3.5.1.4), encoded by MBOO_RS11630.
- NAD + NADPH <-> NADH + NADP in the cytosol. NADPH:NAD+ oxidoreductase (B-specific) (EC 1.6.1.1, 1.6.1.2, 1.6.1.3), encoded by (MBOO_RS06875 and MBOO_RS06870) or MBOO_RS06880.
- NADP + L-Aspartate -> NADPH + 2 H+ + Iminoaspartate in the cytosol. L-aspartate:NADP+ oxidoreductase (deaminating) (EC 1.4.1.21), encoded by nadX [MBOO_RS02585].
- ATP + NAD <-> NADP + ADP + H+ in the cytosol. ATP:NAD+ 2'-phosphotransferase (EC 2.7.1.23), encoded by MBOO_RS07060.
- ATP + NH3 + Deamido-NAD -> NAD + PPi + AMP + 2 H+ in the cytosol. deamido-NAD+:ammonia ligase (AMP-forming) (EC 6.3.1.5, 6.3.5.1), encoded by MBOO_RS12155.
- H+ + Nicotinamide + ADPribose -> H2O + NAD in the cytosol. NAD+ glycohydrolase (EC 3.2.2.5, 3.2.2.6), no gene assigned.

Genes: nadA, MBOO_RS05680, nadX, nadC, MBOO_RS11630, MBOO_RS09015, MBOO_RS06875, MBOO_RS06870, MBOO_RS06880, MBOO_RS07060, MBOO_RS12155